Organism: Chlamydomonas reinhardtii
Source: MapMan bin assignment (PLAZA 5.0)

Genes assigned to this bin (1):
- CHLRE_09g394100v5 (uncharacterized protein)

MapMan bin: Vesicle trafficking > post-Golgi trafficking > clathrin coated vesicle (CCV) machinery > AP-1 trans-Golgi network cargo adaptor complex > small subunit sigma (AP1S)
Identifier: 22.3.1.2.4
Parent bin: Vesicle trafficking > post-Golgi trafficking > clathrin coated vesicle (CCV) machinery > AP-1 trans-Golgi network cargo adaptor complex
